A KEGG organism pathway
Organism: Thermosipho africanus (Prokaryotes > Bacteria > Thermotogota > Thermosipho)
Projected from a reference pathway through KEGG orthologs, so not all of it need apply to this organism.

Reaction sequence 1 (genes listed for only part of it)
1. D-Ribulose 5-phosphate + Formaldehyde => D-arabino-Hex-3-ulose 6-phosphate. Reaction R05338. No gene is listed for this step.
2. D-arabino-Hex-3-ulose 6-phosphate => D-Fructose 6-phosphate. Reaction R05339. No gene is listed for this step.
3. D-Fructose 6-phosphate => D-Fructose 1,6-bisphosphate. ATP + D-Fructose 6-phosphate <=> ADP + D-Fructose 1,6-bisphosphate (R00756, EC 2.7.1.11). Catalysed by 6-phosphofructokinase 1: pfkA (THA_1802); 6-phosphofructokinase 2: pfkB (THA_129); ATP-dependent phosphofructokinase / diphosphate-dependent phosphofructokinase: THA_196, THA_927.
4. D-Fructose 1,6-bisphosphate <=> D-Glyceraldehyde 3-phosphate. D-Fructose 1,6-bisphosphate <=> Glycerone phosphate + D-Glyceraldehyde 3-phosphate (R01068, EC 4.1.2.13). Catalysed by fructose-bisphosphate aldolase, class II: THA_1613.

Further reactions
  Glycine => L-Serine. 5,10-Methylenetetrahydrofolate + Glycine + H2O <=> Tetrahydrofolate + L-Serine (R00945, EC 2.1.2.1). Catalysed by glycine hydroxymethyltransferase: glyA (THA_1054).
  D-Glycerate => 2-Phospho-D-glycerate. D-Glycerate + ATP <=> 2-Phospho-D-glycerate + ADP (R08572, EC 2.7.1.165). Catalysed by glycerate 2-kinase: THA_302.
  2-Phospho-D-glycerate <=> Phosphoenolpyruvate. 2-Phospho-D-glycerate <=> Phosphoenolpyruvate + H2O (R00658, EC 4.2.1.11). Catalysed by enolase 1/2/3: THA_405.
  Acetate <=> Acetyl phosphate. ATP + Acetate <=> ADP + Acetyl phosphate (R00315, EC 2.7.2.1). Catalysed by acetate kinase: ackA (THA_1612).
  (2R)-O-Phospho-3-sulfolactate => (2R)-3-Sulfolactate. (2R)-O-Phospho-3-sulfolactate + H2O <=> (2R)-3-Sulfolactate + Orthophosphate (R05789, EC 3.1.3.71). Catalysed by 2-phosphosulfolactate phosphatase: THA_762.
  D-Fructose 1,6-bisphosphate => D-Fructose 6-phosphate. D-Fructose 1,6-bisphosphate + H2O <=> D-Fructose 6-phosphate + Orthophosphate (R00762, EC 3.1.3.11). Catalysed by fructose-1,6-bisphosphatase II: glpX (THA_1123).
  L-Serine => 5,10-Methylenetetrahydromethanopterin. L-Serine + 5,6,7,8-Tetrahydromethanopterin <=> 5,10-Methylenetetrahydromethanopterin + Glycine + H2O (R09099, EC 2.1.2.1). Catalysed by glycine hydroxymethyltransferase: glyA.
  2-Phospho-D-glycerate <=> 3-Phospho-D-glycerate (R01518, EC 5.4.2.12). Catalysed by 2,3-bisphosphoglycerate-independent phosphoglycerate mutase: THA_1725.
  Acetyl-CoA => Pyruvate. 2 Reduced ferredoxin + Acetyl-CoA + CO2 + 2 H+ <=> 2 Oxidized ferredoxin + Pyruvate + CoA (R01196, EC 1.2.7.1). Catalysed by pyruvate ferredoxin oxidoreductase alpha subunit: THA_519; pyruvate ferredoxin oxidoreductase beta subunit: THA_518; pyruvate ferredoxin oxidoreductase delta subunit: THA_520; pyruvate ferredoxin oxidoreductase gamma subunit: THA_521.

Compounds on the reference map, across all species
CO2; Pyruvate; Acetyl-CoA; Acetate; Oxaloacetate; Glycine; Glyoxylate; Formate; L-Serine; Formaldehyde; Phosphoenolpyruvate; L-Tyrosine; D-Fructose 6-phosphate; Tetrahydrofolate; Glycerone phosphate; D-Glyceraldehyde 3-phosphate; Methanol; 5,10-Methylenetetrahydrofolate; (S)-Malate; Hydroxypyruvate; Glycerone; 3-Phospho-D-glycerate; D-Ribulose 5-phosphate; Methylamine; Acetyl phosphate; D-Xylulose 5-phosphate; CO; D-Glycerate; 2-Oxoadipate; D-Fructose 1,6-bisphosphate; Tyramine; Dimethylamine; Trimethylamine; Sulfoacetaldehyde; 2-Phospho-D-glycerate; Methanofuran; Coenzyme F420; Formylmethanofuran; O-Phospho-L-serine; S-Formylglutathione; N-Methyl-L-glutamate; Reduced coenzyme F420; Trimethylamine N-oxide; 5,6,7,8-Tetrahydromethanopterin; 5-Formyl-5,6,7,8-tetrahydromethanopterin; Methane; 3-Phosphonooxypyruvate; Coenzyme M; 2-(Methylthio)ethanesulfonate; 5,10-Methenyltetrahydromethanopterin; L-Malyl-CoA; 5,10-Methylenetetrahydromethanopterin; 5-Methyl-5,6,7,8-tetrahydromethanopterin; Coenzyme B; 5-Amino-6-(1-D-ribitylamino)uracil; Coenzyme M 7-mercaptoheptanoylthreonine-phosphate heterodisulfide; 3-Sulfopyruvate; D-arabino-Hex-3-ulose 6-phosphate; (2R)-O-Phospho-3-sulfolactate; (2R)-3-Sulfolactate; S-(Hydroxymethyl)glutathione; (R)-(Homo)2-citrate; 2-Oxopimelate; 2-Oxosuberate; 7-Oxoheptanoic acid; 7-Mercaptoheptanoic acid; 7-Mercaptoheptanoylthreonine; (-)-threo-Iso(homo)2-citrate; (R)-(Homo)3-citrate; (-)-threo-Iso(homo)3-citrate; 5-Methyl-H4SPT; Tetrahydrosarcinapterin; Coenzyme F420-3; Coenzyme F420-1; Coenzyme F420-0; 7,8-Didemethyl-8-hydroxy-5-deazariboflavin; (2S)-Lactyl-2-diphospho-5'-guanosine; (2S)-2-Phospholactate; cis-(Homo)2-aconitate; cis-(Homo)3-aconitate; gamma-Glutamyltyramine; (5-Formylfuran-3-yl)methyl phosphate; [5-(Aminomethyl)furan-3-yl]methyl phosphate; [5-(Aminomethyl)furan-3-yl]methyl diphosphate; (4-{4-[2-(gamma-L-Glutamylamino)ethyl]phenoxymethyl}furan-2-yl)methanamine; 5-Amino-5-(4-hydroxybenzyl)-6-(D-ribitylimino)-5,6-dihydrouracil; Dehydro coenzyme F420-0; Enolpyruvoyl-2-diphospho-5'-guanosine

Name of this pathway: Methane metabolism - Thermosipho africanus
KEGG pathway taf00680
Class: Metabolism > Energy metabolism

Methane is metabolized principally by methanotrophs and methanogens in the global carbon cycle. Methanotrophs consume methane as the only source of carbon, while methanogens produce methane as a metabolic byproduct. Methylotrophs, which are microorganisms that can obtain energy for growth by oxidizing one-carbon compounds, such as methanol and methane, are situated between methanotrophs and methanogens. Methanogens can obtain energy for growth by converting a limited number of substrates to methane under anaerobic conditions. Three types of methanogenic pathways are known: CO2 to methane, methanol to methane, and acetate to methane. Methanogens use 2-mercaptoethanesulfonate (CoM; coenzyme M) as the terminal methyl carrier in methanogenesis and have four enzymes for CoM biosynthesis. Coenzyme B-Coenzyme M heterodisulfide reductase (Hdr), requiring for the final reaction steps of methanogenic pathway, is divided into two types: cytoplasmic HdrABC in most methanogens and membrane-bound HdrED in Methanosarcina species. In methanotrophs and methyltrophs methane is oxidized to form formaldehyde, which is at the diverging point for further oxidation to CO2 for energy source and assimilation for biosynthesis. There are three pathways that convert formaldehyde to C2 or C3 compounds: serine pathway, ribulose monophosphate pathway, and xylulose monophosphate pathway. The first two pathways are found in prokaryotes and the third is found in yeast. As a special case of methylotrophs, various amines can be used as carbon sources in trimethylamine metabolism.

Related pathways
  Glycolysis / Gluconeogenesis; Pentose phosphate pathway; Glycine, serine and threonine metabolism; Lysine biosynthesis; Glyoxylate and dicarboxylate metabolism; Other carbon fixation pathways; Riboflavin metabolism; Folate biosynthesis; Nitrogen metabolism; Sulfur metabolism
